Ubiquinone biosynthesis in Geotalea uraniireducens Rf4

Genome GCF_000016745.1 (Thermodesulfobacteriota); 5 of 9 orthologous groups present.

- UbiA, 4-hydroxybenzoate polyprenyltransferase (COG0382; EC 2.5.1.39): GURA_RS21775 (WP_011941055.1, 290 aa)
- UbiD, 3-polyprenyl-4-hydroxybenzoate decarboxylase catalytic subunit (COG0043; EC 4.1.1.98): GURA_RS09340 (WP_011938737.1, 613 aa), GURA_RS12825 (WP_011939384.1, 469 aa), GURA_RS21770 (WP_011941054.1, 463 aa)
- UbiX, 3-polyprenyl-4-hydroxybenzoate decarboxylase partner subunit (COG0163; EC 2.5.1.129): GURA_RS21780 (WP_011941056.1, 204 aa)
- AarF, Probable protein kinase of UbiI (COG0661): GURA_RS07065 (WP_011938305.1, 561 aa), GURA_RS08425 (WP_011938558.1, 485 aa)
- UbiG, 2-polyprenyl-6-hydroxyphenol methylase (COG2227; EC 2.1.1.222): GURA_RS00085 (WP_011936964.1, 702 aa), GURA_RS06940 (WP_011938283.1, 189 aa), GURA_RS10035 (WP_011938874.1, 269 aa), GURA_RS13195 (WP_011939447.1, 219 aa), GURA_RS15565 (WP_011939896.1, 318 aa), GURA_RS16245 (WP_011940017.1, 243 aa), GURA_RS17350 (WP_011940221.1, 226 aa), GURA_RS17355 (WP_011940222.1, 204 aa), GURA_RS19250 (WP_041245561.1, 290 aa), GURA_RS19395 (WP_011940609.1, 354 aa), GURA_RS21735 (WP_011941048.1, 251 aa), GURA_RS22980 (WP_011939891.1, 332 aa)
Not found in this genome: UbiC (COG3161), UbiH (COG0654), COQ7 (COG2941), COQ4 (COG5031)
